A KEGG organism pathway
Organism: Stutzerimonas decontaminans (Prokaryotes > Bacteria > other Gammaproteobacteria > Stutzerimonas)
The steps and any description are KEGG's general ones. This genome's genes are matched to them by orthology.

[Reaction sequence 1]
Step 1: 5-Phospho-alpha-D-ribose 1-diphosphate <=> 1-(5-Phospho-D-ribosyl)-ATP. 1-(5-Phospho-D-ribosyl)-ATP + Diphosphate <=> ATP + 5-Phospho-alpha-D-ribose 1-diphosphate (R01071, EC 2.4.2.17). Catalysed by ATP phosphoribosyltransferase: hisG (UIB01_04700); ATP phosphoribosyltransferase regulatory subunit: hisZ (UIB01_02905).
Step 2: 1-(5-Phospho-D-ribosyl)-ATP => Phosphoribosyl-AMP. 1-(5-Phospho-D-ribosyl)-ATP + H2O <=> Phosphoribosyl-AMP + Diphosphate (R04035, EC 3.6.1.31). Catalysed by phosphoribosyl-ATP pyrophosphohydrolase: UIB01_19980.
Step 3: Phosphoribosyl-AMP => 5-(5-Phospho-D-ribosylaminoformimino)-1-(5-phosphoribosyl)-imidazole-4-carboxamide. Phosphoribosyl-AMP + H2O <=> 5-(5-Phospho-D-ribosylaminoformimino)-1-(5-phosphoribosyl)-imidazole-4-carboxamide (R04037, EC 3.5.4.19). Catalysed by phosphoribosyl-AMP cyclohydrolase: hisI (UIB01_19975).
Step 4: 5-(5-Phospho-D-ribosylaminoformimino)-1-(5-phosphoribosyl)-imidazole-4-carboxamide <=> N-(5'-Phospho-D-1'-ribulosylformimino)-5-amino-1-(5''-phospho-D-ribosyl)-4-imidazolecarboxamide (R04640, EC 5.3.1.16). Catalysed by phosphoribosylformimino-5-aminoimidazole carboxamide ribotide isomerase: UIB01_00790.
Step 5: N-(5'-Phospho-D-1'-ribulosylformimino)-5-amino-1-(5''-phospho-D-ribosyl)-4-imidazolecarboxamide => D-erythro-1-(Imidazol-4-yl)glycerol 3-phosphate. N-(5'-Phospho-D-1'-ribulosylformimino)-5-amino-1-(5''-phospho-D-ribosyl)-4-imidazolecarboxamide + L-Glutamine <=> D-erythro-1-(Imidazol-4-yl)glycerol 3-phosphate + 1-(5'-Phosphoribosyl)-5-amino-4-imidazolecarboxamide + L-Glutamate (R04558, EC 4.3.2.10). Catalysed by imidazole glycerol-phosphate synthase subunit HisF: UIB01_00795; imidazole glycerol-phosphate synthase subunit HisH: hisH (UIB01_00780).
Step 6: D-erythro-1-(Imidazol-4-yl)glycerol 3-phosphate => 3-(Imidazol-4-yl)-2-oxopropyl phosphate. D-erythro-1-(Imidazol-4-yl)glycerol 3-phosphate <=> 3-(Imidazol-4-yl)-2-oxopropyl phosphate + H2O (R03457, EC 4.2.1.19). Catalysed by imidazoleglycerol-phosphate dehydratase: UIB01_00775.
Step 7: 3-(Imidazol-4-yl)-2-oxopropyl phosphate <=> L-Histidinol phosphate. L-Histidinol phosphate + 2-Oxoglutarate <=> 3-(Imidazol-4-yl)-2-oxopropyl phosphate + L-Glutamate (R03243, EC 2.6.1.9). Catalysed by histidinol-phosphate aminotransferase: UIB01_04710, UIB01_10280.
Step 8: L-Histidinol phosphate => L-Histidinol. L-Histidinol phosphate + H2O <=> L-Histidinol + Orthophosphate (R03013, EC 3.1.3.15). Catalysed by histidinol-phosphatase: UIB01_19560.
Step 9: L-Histidinol => L-Histidinal. L-Histidinol + NAD+ <=> L-Histidinal + NADH + H+ (R03012, EC 1.1.1.23). Catalysed by histidinol dehydrogenase: UIB01_04705.
Step 10: L-Histidinal => L-Histidine. L-Histidinal + H2O + NAD+ <=> L-Histidine + NADH + H+ (R01163, EC 1.1.1.23). Catalysed by histidinol dehydrogenase: UIB01_04705.

[Further reactions]
L-Histidine => Urocanate. L-Histidine <=> Urocanate + Ammonia (R01168, EC 4.3.1.3). Catalysed by histidine ammonia-lyase: UIB01_18695.
L-Glutamate + L-Cysteine => gamma-L-Glutamyl-L-cysteine. ATP + L-Glutamate + L-Cysteine <=> ADP + Orthophosphate + gamma-L-Glutamyl-L-cysteine (R00894, EC 6.3.2.2). Catalysed by glutamate---cysteine ligase: UIB01_20360.
L-Histidine => Hercynine. L-Histidine + 3 S-Adenosyl-L-methionine + H+ <=> Hercynine + 3 S-Adenosyl-L-homocysteine (R01169, EC 2.1.1.44). Catalysed by L-histidine Nalpha-methyltransferase: UIB01_14895.
N-Methylhistamine => Methylimidazole acetaldehyde. N-Methylhistamine + H2O + Oxygen <=> Methylimidazole acetaldehyde + Ammonia + Hydrogen peroxide (R04674, EC 1.4.3.4). Catalysed by monoamine oxidase: UIB01_13995.

Name of this pathway: Histidine metabolism - Stutzerimonas decontaminans
KEGG pathway pstu00340
Class: Metabolism > Amino acid metabolism

[Modules complete in this genome]
Histidine biosynthesis, PRPP => histidine (M00026)
